Organism: Desulfovibrio intestinalis. Proteins placed by automatic annotation (unreviewed entries).

Sub-pathway: (S)-dihydroorotate from bicarbonate
Step 1 of 3: carbamoyl-phosphate synthase (glutamine-hydrolyzing) (EC 6.3.5.5); glutaminase (EC 3.5.1.2). Genes: carA (HNQ38_000931, A0A7W8BZJ6)
  hydrogencarbonate + L-glutamine + 2 ATP + H2O = carbamoyl phosphate + L-glutamate + 2 ADP + phosphate + 2 H(+) [RHEA:18633]
  L-glutamine + H2O = L-glutamate + NH4(+) [RHEA:15889]
Step 1 of 3: carbamoyl-phosphate synthase (glutamine-hydrolyzing) (EC 6.3.5.5); carbamoyl-phosphate synthase (ammonia) (EC 6.3.4.16). Genes: carB (HNQ38_000930, A0A7W8FFG4)
  hydrogencarbonate + L-glutamine + 2 ATP + H2O = carbamoyl phosphate + L-glutamate + 2 ADP + phosphate + 2 H(+) [RHEA:18633]
  hydrogencarbonate + NH4(+) + 2 ATP = carbamoyl phosphate + 2 ADP + phosphate + 2 H(+) [RHEA:18029]
Step 2 of 3: aspartate carbamoyltransferase (EC 2.1.3.2). Genes: pyrB (HNQ38_002816, A0A7W8C331)
  carbamoyl phosphate + L-aspartate = N-carbamoyl-L-aspartate + phosphate + H(+) [RHEA:20013]
Step 3 of 3: dihydroorotase (EC 3.5.2.3). Genes: pyrC (HNQ38_002817, A0A7W8C5D3)
  (S)-dihydroorotate + H2O = N-carbamoyl-L-aspartate + H(+) [RHEA:24296]

Sub-pathway: UMP from orotate
Step 1 of 2: orotate phosphoribosyltransferase (EC 2.4.2.10). Genes: pyrE (HNQ38_002229, A0A7W8C2H5)
  orotidine 5'-phosphate + diphosphate = orotate + 5-phospho-alpha-D-ribose 1-diphosphate [RHEA:10380]
Step 2 of 2: orotidine-5'-phosphate decarboxylase (EC 4.1.1.23). Genes: pyrF (HNQ38_000958, A0A7W8FDN5)
  orotidine 5'-phosphate + H(+) = UMP + CO2 [RHEA:11596]

Not placed at a step:
Member. Genes: pyrD (HNQ38_002519, A0A7W8FFW8)
  (S)-dihydroorotate + A = orotate + AH2 [RHEA:18073]

Pathway: UMP biosynthesis via de novo pathway (pyrimidine metabolism) in Desulfovibrio intestinalis.
